Lipopolysaccharide biosynthesis in Ruficoccus amylovorans

Class: Bacterial outer membrane biogenesis. Proteins placed by automatic annotation (unreviewed entries).

Member: 3-deoxy-8-phosphooctulonate synthase (EC 2.5.1.55). Genes: kdsA (H5P28_15260, A0A842HG21)
  D-arabinose 5-phosphate + phosphoenolpyruvate + H2O = 3-deoxy-alpha-D-manno-2-octulosonate-8-phosphate + phosphate [RHEA:14053]
